# Secondary metabolism > phenolics > flavonoid biosynthesis > polyketide/acetate pathway > hydroxyacyl-CoA dehydrogenase (HCD)

Organism: Brassica napus
Source: MapMan bin assignment (PLAZA 5.0)

Genes assigned to this bin (2):
- A02p13260
- C02p21440

Identifier: 9.2.2.1.2
Parent bin: Secondary metabolism > phenolics > flavonoid biosynthesis > polyketide/acetate pathway
